GMP biosynthesis via salvage pathway in Algicella marina

Class: Purine metabolism. Proteins placed by automatic annotation (unreviewed entries).

Sub-pathway: GMP from guanine
Step 1 of 1: hypoxanthine phosphoribosyltransferase (EC 2.4.2.8); xanthine phosphoribosyltransferase (EC 2.4.2.22). Genes: gpt (GO499_07090, A0A6P1SX05)
  IMP + diphosphate = hypoxanthine + 5-phospho-alpha-D-ribose 1-diphosphate [RHEA:17973]
  GMP + diphosphate = guanine + 5-phospho-alpha-D-ribose 1-diphosphate [RHEA:25424]
  XMP + diphosphate = xanthine + 5-phospho-alpha-D-ribose 1-diphosphate [RHEA:10800]
